Lipid metabolism > galactolipid and sulfolipid biosynthesis > digalactosyldiacylglycerol synthase (DGD)
Carpinus fangiana, MapMan bin assignment (PLAZA 5.0)

Identifier: 5.3.3
Parent bin: Lipid metabolism > galactolipid and sulfolipid biosynthesis

Genes assigned to this bin (2):
- Cfa004209
- Cfa020030
